Riboflavin biosynthesis in Fusarium langsethiae

Class: Cofactor biosynthesis. Proteins placed by automatic annotation (unreviewed entries).

Sub-pathway: 2-hydroxy-3-oxobutyl phosphate from D-ribulose 5-phosphate
Step 1 of 1: 3,4-dihydroxy-2-butanone-4-phosphate synthase (EC 4.1.99.12). Genes: FLAG1_00889 (A0A0N0DI05)
  D-ribulose 5-phosphate = (2S)-2-hydroxy-3-oxobutyl phosphate + formate + H(+) [RHEA:18457]

Sub-pathway: riboflavin from 2-hydroxy-3-oxobutyl phosphate and 5-amino-6-(D-ribitylamino)uracil
Step 1 of 2: 6,7-dimethyl-8-ribityllumazine synthase (EC 2.5.1.78). Genes: FLAG1_02886 (A0A0M9F1I7)
  (2S)-2-hydroxy-3-oxobutyl phosphate + 5-amino-6-(D-ribitylamino)uracil = 6,7-dimethyl-8-(1-D-ribityl)lumazine + phosphate + 2 H2O + H(+) [RHEA:26152]
